One subsystem of EMBL GEMs Thermovirga lienii DSM 17291, a genome-scale metabolic model of Thermovirga lienii DSM 17291: 9 reactions and 8 genes.
The model file names no subsystems; reactions are grouped by the subsystem or pathway that their identifiers have in BiGG, VMH, KEGG or MetaCyc, so a group may be only a fragment of its pathway.

1. Acetate kinase, EC 2.7.2.15
   Acetate + ATP <=> Acetyl phosphate + ADP  (cytosol)
   Genes: WP_014163260.1

2. Phosphotransacetylase, EC 2.3.1.8
   Acetyl-CoA + Phosphate <=> Acetyl phosphate + Coenzyme A  (cytosol)
   Genes: WP_014163833.1

3. Lactate racemase, EC 5.1.2.1
   L-Lactate <=> D-Lactate  (cytosol)
   Genes: WP_014163977.1

4. D-Lactaldehyde NAD+ oxidoreductase (glutathione-formylating)
   Reduced glutathione + D-Lactaldehyde + Nicotinamide adenine dinucleotide <=> H+ + (R)-S-Lactoylglutathione + Nicotinamide adenine dinucleotide - reduced  (cytosol)

5. Oxaloacetate decarboxylase, EC 4.1.1.3
   H+ + Oxaloacetate => CO2 + Pyruvate  (cytosol)
   Genes: WP_014162925.1

6. Pyruvate formate lyase, EC 2.3.1.54
   Coenzyme A + Pyruvate => Acetyl-CoA + Formate  (cytosol)
   Genes: WP_014163107.1 and WP_014163704.1

7. Succinyl-CoA:acetate CoA transferase, EC 2.8.3.18
   Acetate + Succinyl-CoA <=> Acetyl-CoA + Succinate  (cytosol)
   Genes: WP_014164005.1

8. Alcohol dehydrogenase  reverse rxn  acetaldehyde   ethanol, EC 1.1.1.71
   Acetaldehyde + H+ + Nicotinamide adenine dinucleotide - reduced => Ethanol + Nicotinamide adenine dinucleotide  (cytosol)
   Genes: WP_014163311.1

9. Alcohol dehydrogenase (ethanol), EC 1.1.1.71
   Ethanol + Nicotinamide adenine dinucleotide <=> Acetaldehyde + H+ + Nicotinamide adenine dinucleotide - reduced  (cytosol)
   Genes: WP_014163311.1

Genes: WP_014163260.1, WP_014163311.1, WP_014163977.1, WP_014162925.1, WP_014163107.1, WP_014163704.1, WP_014163833.1, WP_014164005.1

Subsystem: Pyruvate metabolism